SLC29A2: predicted functional interactions
Reactome functional interaction network. Organism: Homo sapiens.

- SLC29A2 has a predicted functional interaction (classifier score) with SLC28A1 (0.88).